EMBL GEMs Bosea robiniae DSM 26672: Cofactor and Prosthetic Group Biosynthesis
Organism: Bosea robiniae DSM 26672
126 reactions and 114 genes.
The model file names no subsystems; reactions are grouped by the subsystem or pathway that their identifiers have in BiGG, VMH, KEGG or MetaCyc, so a group may be only a fragment of its pathway.

1. Acyl-carrier protein synthase, EC 2.7.8.7
   Apoprotein + CoA -> Acyl carrier protein + H+ + Adenosine 3',5'-bisphosphate  (cytosol)
   Genes: WP_061964102.1

2. 4-aminobenzoate synthase, EC 4.1.3.38
   4-amino-4-deoxychorismate -> 4-Aminobenzoate + H+ + Pyruvate  (cytosol)
   Genes: WP_091859069.1

3. Dihydropteroate synthase, EC 2.5.1.15
   4-Aminobenzoate + 6-hydroxymethyl-dihydropterin pyrophosphate -> Dihydropteroate + Diphosphate  (cytosol)
   Genes: WP_091858266.1

4. Dihydrofolate synthase, EC 6.3.2.17
   ATP + Dihydropteroate + L-Glutamate -> ADP + 7,8-Dihydrofolate + H+ + Phosphate  (cytosol)
   Genes: WP_091857256.1

5. Dihydrofolate reductase, EC 1.5.1.3
   7,8-Dihydrofolate + H+ + NADPH <-> NADP+ + 5,6,7,8-Tetrahydrofolate  (cytosol)
   Genes: WP_091856470.1

6. S-adenosylmethione:2-demthylmenaquinole methyltransferase (menaquinone 8), EC 2.1.1.163
   2-Demethylmenaquinol 8 + S-Adenosyl-L-methionine -> S-Adenosyl-L-homocysteine + H+ + Menaquinol 8  (cytosol)
   Genes: WP_061971608.1 or WP_091855502.1 or WP_091857380.1

7. 4-amino-2-methyl-5-phosphomethylpyrimidine synthetase
   5-amino-1-(5-phospho-D-ribosyl)imidazole + H2O -> 4-Amino-2-methyl-5-phosphomethylpyrimidine + 2 Formate + 4 H+  (cytosol)
   Genes: WP_091857294.1

8. Phosphomethylpyrimidine kinase, EC 2.7.4.7
   4-Amino-2-methyl-5-phosphomethylpyrimidine + ATP -> 2-Methyl-4-amino-5-hydroxymethylpyrimidine diphosphate + ADP  (cytosol)
   Genes: WP_091855737.1

9. Thiamine-phosphate diphosphorylase, EC 2.5.1.3
   2-Methyl-4-amino-5-hydroxymethylpyrimidine diphosphate + 4-Methyl-5-(2-phosphoethyl)-thiazole + H+ -> Diphosphate + Thiamin monophosphate  (cytosol)
   Genes: WP_091855604.1

10. Thiamine-phosphate kinase, EC 2.7.4.16
   ATP + Thiamin monophosphate -> ADP + Thiamine diphosphate  (cytosol)
   Genes: WP_091855543.1

11. 4-amino-2-methyl-5-phosphomethylpyrimidine synthetase
   5-amino-1-(5-phospho-D-ribosyl)imidazole + H2O + NAD+ -> 4-Amino-2-methyl-5-phosphomethylpyrimidine + 2 Formate + 3 H+ + NADH  (cytosol)
   Genes: WP_091857294.1

12. Biotin synthase, EC 2.8.1.6
   Dethiobiotin + 2 Sulfur <-> Biotin + Hydrogen sulfide  (cytosol)

13. Cyclic pyranopterin monophosphate synthase, EC 4.1.99.18
   GTP + H2O -> Cyclic pyranopterin monophosphate + Diphosphate  (cytosol)

14. Molybdopterin synthase
   Cyclic pyranopterin monophosphate + Cu2+ + 2 MoaD Protein with thiocarboxylate -> 5 H+ + 2 MoaD Protein with carboxylate + Molybdopterin  (cytosol)
   Genes: WP_061969470.1 and WP_091856288.1

15. Molybdopterin synthase sulfurylase
   ATP + H+ + MoaD Protein with carboxylate -> MoaD Protein with bound AMP + Diphosphate  (cytosol)

16. MoaD sulfuration (nadh, assumed)
   IscS with bound sulfur + MoaD Protein with bound AMP + NADH -> AMP + IscS sulfur acceptor protein + MoaD Protein with thiocarboxylate + NAD+  (cytosol)

17. ISC Cysteine desulfuration
   L-Cysteine + IscS sulfur acceptor protein -> L-Alanine + IscS with bound sulfur  (cytosol)
   Genes: WP_091859537.1

18. Alanine transaminase
   L-Alanine + Pyridoxal 5'-phosphate -> Pyridoxamine 5'-phosphate + Pyruvate  (cytosol)
   Genes: WP_061964041.1 or WP_091855611.1 or (WP_061964041.1 and WP_091855611.1)

19. Hypothetical enyme, EC 3.1.3.74
   H2O + Pyridoxamine 5'-phosphate -> Phosphate + Pyridoxamine  (cytosol)

20. Pyridoxamine kinase, EC 2.7.1.35
   ATP + Pyridoxamine -> ADP + H+ + Pyridoxamine 5'-phosphate  (cytosol)
   Genes: WP_091856489.1

21. Pyridoxamine 5'-phosphate oxidase, EC 1.4.3.5
   H2O + O2 + Pyridoxamine 5'-phosphate -> Hydrogen peroxide + Ammonium + Pyridoxal 5'-phosphate  (cytosol)
   Genes: WP_091858281.1

22. D-alanine transaminase
   D-Alanine + Pyridoxal 5'-phosphate -> Pyridoxamine 5'-phosphate + Pyruvate  (cytosol)
   Genes: WP_061964041.1 or WP_091855611.1 or (WP_061964041.1 and WP_091855611.1)

23. Pyridoxal 5-phosphate phosphatase, EC 3.1.3.74
   H2O + Pyridoxal 5'-phosphate -> Phosphate + Pyridoxal  (cytosol)
   Genes: WP_091856489.1

24. Pyridoxal kinase, EC 2.7.1.35
   ATP + Pyridoxal -> ADP + H+ + Pyridoxal 5'-phosphate  (cytosol)
   Genes: WP_091856489.1

25. Molybdopterin adenylyltransferase, EC 2.7.7.75
   ATP + H+ + Molybdopterin -> Adenylated molybdopterin + Diphosphate  (cytosol)
   Genes: WP_091856412.1

26. Bis-molybdenum cofactor synthase
   Molybdenum cofactor + Adenylated molybdopterin -> AMP + Bis-molybdenum cofactor + Cu2+  (cytosol)
   Genes: WP_091855945.1 or WP_091859158.1

27. Bis-molybdopterin guanine dinucleotide synthase (single GDP)
   Bis-molybdenum cofactor + GTP + H+ -> Bis-molybdopterin mono-guanine dinucleotide + Diphosphate  (cytosol)
   Genes: WP_091855947.1

28. Bis-molybdopterin guanine dinucleotide synthase
   Bis-molybdopterin mono-guanine dinucleotide + GTP + H+ -> Bis-molybdopterin guanine dinucleotide + Diphosphate  (cytosol)
   Genes: WP_091855947.1

29. Molybdenum cofactor synthase
   2 H+ + Molybdate + Adenylated molybdopterin -> AMP + Cu2+ + H2O + Molybdenum cofactor  (cytosol)
   Genes: WP_091855945.1 or WP_091859158.1

30. 3,4-Dihydroxy-2-butanone-4-phosphate synthase, EC 4.1.99.12
   D-Ribulose 5-phosphate -> 3,4-dihydroxy-2-butanone 4-phosphate + Formate + H+  (cytosol)
   Genes: WP_091856221.1 or WP_091858257.1

31. Riboflavin synthase, EC 2.5.1.78
   4-(1-D-Ribitylamino)-5-aminouracil + 3,4-dihydroxy-2-butanone 4-phosphate -> 6,7-Dimethyl-8-(1-D-ribityl)lumazine + 2 H2O + Phosphate  (cytosol)
   Genes: WP_061964033.1

32. Riboflavin synthase, EC 2.5.1.9
   2 6,7-Dimethyl-8-(1-D-ribityl)lumazine -> 4-(1-D-Ribitylamino)-5-aminouracil + Riboflavin  (cytosol)
   Genes: WP_061964033.1 or WP_061964035.1

33. Riboflavin kinase, EC 2.7.1.26
   ATP + Riboflavin -> ADP + FMN + H+  (cytosol)
   Genes: WP_091855930.1 or WP_091857899.1

34. FMN adenylyltransferase, EC 2.7.7.2
   ATP + FMN + H+ -> FAD + Diphosphate  (cytosol)
   Genes: WP_091855930.1

35. FMN reductase, EC 1.5.1.42
   FMN + H+ + NADH -> Reduced FMN + NAD+  (cytosol)
   Genes: WP_061964548.1 or WP_061970229.1 or WP_091860003.1

36. FMN reductase, EC 1.5.1.39
   FMN + H+ + NADPH -> Reduced FMN + NADP+  (cytosol)
   Genes: WP_061964548.1 or WP_061970229.1

37. 1,4-dihydroxy-2-napthoyl-CoA synthase
   H+ + O-Succinylbenzoyl-CoA -> 1,4-dihydroxy-2-napthoyl-CoA + H2O  (cytosol)

38. 1,4-dihydroxy-2-napthoyl-CoA thioesterase
   1,4-dihydroxy-2-napthoyl-CoA + H2O -> CoA + 1,4-Dihydroxy-2-naphthoate + H+  (cytosol)
   Genes: WP_091857047.1

39. 1,4-dihydroxy-2-naphthoate octaprenyltransferase
   1,4-Dihydroxy-2-naphthoate + All-trans-Octaprenyl diphosphate -> 2-Demethylmenaquinone 8 + CO2 + H+ + Diphosphate  (cytosol)

40. S-adenosylmethione:2-demethylmenaquinone methyltransferase
   2-Demethylmenaquinone 8 + S-Adenosyl-L-methionine -> S-Adenosyl-L-homocysteine + H+ + Menaquinone 8  (cytosol)
   Genes: WP_061971608.1 or WP_091856750.1 or WP_091857419.1

41. 1-Deoxy-D-xylulose kinase, EC 2.7.1
   ATP + 1-deoxy-D-xylulose -> ADP + 1-deoxy-D-xylulose 5-phosphate + H+  (cytosol)
   Genes: WP_091856759.1

42. 1-deoxy-D-xylulose reductoisomerase, EC 1.1.1.267
   1-deoxy-D-xylulose 5-phosphate + H+ + NADPH -> 2-C-methyl-D-erythritol 4-phosphate + NADP+  (cytosol)
   Genes: WP_091859138.1

43. 2-C-methyl-D-erythritol 4-phosphate cytidylyltransferase, EC 2.7.7.60
   2-C-methyl-D-erythritol 4-phosphate + CTP + H+ -> 4-(cytidine 5'-diphospho)-2-C-methyl-D-erythritol + Diphosphate  (cytosol)

44. 4-(cytidine 5'-diphospho)-2-C-methyl-D-erythritol kinase, EC 2.7.1.148
   4-(cytidine 5'-diphospho)-2-C-methyl-D-erythritol + ATP -> 2-phospho-4-(cytidine 5'-diphospho)-2-C-methyl-D-erythritol + ADP + H+  (cytosol)
   Genes: WP_091855876.1

45. 2-C-methyl-D-erythritol 2,4-cyclodiphosphate synthase, EC 4.6.1.12
   2-phospho-4-(cytidine 5'-diphospho)-2-C-methyl-D-erythritol -> 2-C-methyl-D-erythritol 2,4-cyclodiphosphate + CMP  (cytosol)
   Genes: WP_091859472.1

46. 2C-methyl-D-erythritol 2,4 cyclodiphosphate dehydratase
   2-C-methyl-D-erythritol 2,4-cyclodiphosphate + NADH -> 1-hydroxy-2-methyl-2-(E)-butenyl 4-diphosphate + H2O + NAD+  (cytosol)
   Genes: WP_061969945.1

47. 1-hydroxy-2-methyl-2-(E)-butenyl 4-diphosphate reductase (dmpp), EC 1.17.1.2
   H+ + 1-hydroxy-2-methyl-2-(E)-butenyl 4-diphosphate + NADH -> Dimethylallyl diphosphate + H2O + NAD+  (cytosol)
   Genes: WP_061968390.1 or WP_091855905.1

48. Dimethylallyltranstransferase, EC 2.5.1.1
   Dimethylallyl diphosphate + Isopentenyl diphosphate -> Geranyl diphosphate + Diphosphate  (cytosol)
   Genes: WP_091855875.1 or WP_091856953.1

49. Geranyltranstransferase, EC 2.5.1.10
   Geranyl diphosphate + Isopentenyl diphosphate -> Farnesyl diphosphate + Diphosphate  (cytosol)
   Genes: WP_061968273.1 or WP_091855875.1 or WP_091856953.1

50. Heme O synthase, EC 2.5.1.-
   Farnesyl diphosphate + H2O + Protoheme -> Heme O + Diphosphate  (cytosol)
   Genes: WP_061964866.1

51. Octaprenyl pyrophosphate synthase, EC 2.5.1.90
   Farnesyl diphosphate + 5 Isopentenyl diphosphate -> All-trans-Octaprenyl diphosphate + 5 Diphosphate  (cytosol)
   Genes: WP_091855875.1

52. Hydroxybenzoate octaprenyltransferase, EC 2.5.1.39
   4-Hydroxybenzoate + All-trans-Octaprenyl diphosphate -> 3-Octaprenyl-4-hydroxybenzoate + Diphosphate  (cytosol)
   Genes: WP_061964920.1

53. Octaprenyl-hydroxybenzoate decarboxylase, EC 4.1.1.98
   3-Octaprenyl-4-hydroxybenzoate + H+ -> 2-Octaprenylphenol + CO2  (cytosol)
   Genes: WP_091863042.1 or WP_091863045.1 or (WP_091863042.1 and WP_091863045.1)

54. 2-Octaprenylphenol hydroxylase
   2-Octaprenylphenol + 0.5 O2 -> 2-Octaprenyl-6-hydroxyphenol  (cytosol)
   Genes: WP_091857309.1

55. Undecaprenyl diphosphate synthase, EC 2.5.1, 2.5.1.31, 2.5.1.
   Farnesyl diphosphate + 8 Isopentenyl diphosphate -> 8 Diphosphate + Undecaprenyl diphosphate  (cytosol)
   Genes: WP_091859132.1

56. 1-hydroxy-2-methyl-2-(E)-butenyl 4-diphosphate reductase (ipdp), EC 1.17.1.2
   H+ + 1-hydroxy-2-methyl-2-(E)-butenyl 4-diphosphate + NADH -> H2O + Isopentenyl diphosphate + NAD+  (cytosol)
   Genes: WP_061968390.1 or WP_091855905.1

57. Pyridoxine 5'-phosphate synthase
   1-deoxy-D-xylulose 5-phosphate + NAD+ + O-Phospho-4-hydroxy-L-threonine -> CO2 + H+ + 2 H2O + NADH + Pyridoxine 5'-phosphate + Phosphate  (cytosol)
   Genes: WP_091859079.1 or (WP_091855564.1 and WP_091859079.1)

58. Pyridoxine 5'-phosphate oxidase, EC 1.4.3.5
   O2 + Pyridoxine 5'-phosphate -> Hydrogen peroxide + Pyridoxal 5'-phosphate  (cytosol)
   Genes: WP_091858281.1

59. Pyridoxine 5-phosphate phosphatase, EC 3.1.3.74
   H2O + Pyridoxine 5'-phosphate -> Phosphate + Pyridoxine  (cytosol)
   Genes: WP_091856489.1

60. Pyridoxine kinase, EC 2.7.1.35
   ATP + Pyridoxine -> ADP + H+ + Pyridoxine 5'-phosphate  (cytosol)
   Genes: WP_091856489.1

61. Thiazole phosphate synthesis
   ATP + L-Cysteine + 1-deoxy-D-xylulose 5-phosphate + L-Tyrosine -> 4-Methyl-5-(2-phosphoethyl)-thiazole + L-Alanine + AMP + CO2 + H+ + H2O + Diphosphate + 4-Hydroxy-benzyl alcohol  (cytosol)
   Genes: WP_061964195.1 or WP_091855543.1 or WP_091855605.1 or WP_091856137.1

62. Erythrose 4-phosphate dehydrogenase, EC 1.2.1.72
   D-Erythrose 4-phosphate + H2O + NAD+ <-> 4-Phospho-D-erythronate + 2 H+ + NADH  (cytosol)
   Genes: WP_061970293.1

63. Erythronate 4-phosphate (4per) dehydrogenase, EC 1.1.1.290
   4-Phospho-D-erythronate + NAD+ <-> H+ + NADH + 2-Oxo-3-hydroxy-4-phosphobutanoate  (cytosol)
   Genes: WP_091855458.1

64. O-Phospho-4-hydroxy-L-threonine:2-oxoglutarate aminotransferase, EC 2.6.1.52
   L-Glutamate + 2-Oxo-3-hydroxy-4-phosphobutanoate <-> 2-Oxoglutarate + O-Phospho-4-hydroxy-L-threonine  (cytosol)

65. 4-Hydroxy-L-threonine synthase, EC 4.2.3.1
   H2O + O-Phospho-4-hydroxy-L-threonine -> 4-Hydroxy-L-threonine + Phosphate  (cytosol)
   Genes: WP_091855895.1 or WP_091856260.1

66. 4-Hydroxy-L-threonine kinase, EC 2.7.1
   4-Hydroxy-L-threonine + ATP -> ADP + H+ + O-Phospho-4-hydroxy-L-threonine  (cytosol)

67. FAD reductase, EC 1.5.1.45
   FAD + H+ + NADH -> FADH2 + NAD+  (cytosol)
   Genes: WP_091856059.1

68. GDP diphosphokinase, EC 2.7.6.5
   ATP + GDP -> AMP + H+ + Guanosine 3',5'-bis(diphosphate)  (cytosol)
   Genes: WP_091856134.1

69. Guanosine-3',5'-bis(diphosphate) 3'-diphosphatase, EC 3.1.7.2
   H2O + Guanosine 3',5'-bis(diphosphate) -> GDP + Diphosphate  (cytosol)
   Genes: WP_091856134.1 or WP_091859461.1

70. Gamma-glutamylcysteine synthetase, EC 6.3.2.2
   ATP + L-Cysteine + L-Glutamate -> ADP + Gamma-L-Glutamyl-L-cysteine + H+ + Phosphate  (cytosol)

71. Glutathione synthetase, EC 6.3.2.3
   ATP + Gamma-L-Glutamyl-L-cysteine + Glycine -> ADP + Reduced glutathione + H+ + Phosphate  (cytosol)
   Genes: WP_061970968.1

72. Formaldehyde glutathione ligase (spontaneous), EC 4.4.1.22
   Formaldehyde + Reduced glutathione <-> Hydroxymethylglutathione  (cytosol)
   Genes: none (spontaneous)

73. Formaldehyde dehydrogenase, EC 1.1.1, 1.1.1.284
   Hydroxymethylglutathione + NAD+ <-> S-Formylglutathione + H+ + NADH  (cytosol)
   Genes: WP_091857063.1

74. S-Formylglutathione hydralase, EC 3.1.2.12
   S-Formylglutathione + H2O -> Formate + Reduced glutathione + H+  (cytosol)
   Genes: WP_061969795.1

75. Glutathione oxidoreductase, EC 1.8.1.7
   Oxidized glutathione + H+ + NADPH <-> 2 Reduced glutathione + NADP+  (cytosol)
   Genes: WP_091855660.1 or WP_091862778.1

76. Glutathione hydralase (periplasmic), EC 3.4.19, 3.4.19.13
   Reduced glutathione + H2O -> Cys-Gly + L-Glutamate  (periplasm)
   Genes: WP_091857541.1 or WP_091862889.1

77. GTP cyclohydrolase I, EC 3.5.4.16
   GTP + H2O -> 2-Amino-4-hydroxy-6-(erythro-1,2,3-trihydroxypropyl)dihydropteridine triphosphate + Formate + H+  (cytosol)
   Genes: WP_061967552.1 or WP_091856609.1

78. Dihydroneopterin triphosphate pyrophosphatase, EC 3.6.1.67
   2-Amino-4-hydroxy-6-(erythro-1,2,3-trihydroxypropyl)dihydropteridine triphosphate + H2O -> Dihydroneopterin monophosphate + H+ + Diphosphate  (cytosol)
   Genes: WP_061965863.1 or WP_091857317.1 or WP_091860130.1 or WP_091861398.1

79. Dihydroneopterin monophosphate dephosphorylase, EC 3.6.1.-
   Dihydroneopterin monophosphate + H2O -> Dihydroneopterin + Phosphate  (cytosol)
   Genes: WP_091857317.1 or WP_091860130.1 or WP_091861398.1

80. Dihydroneopterin aldolase reversible, EC 4.1.2.25
   Dihydroneopterin <-> 6-hydroxymethyl dihydropterin + Glycolaldehyde  (cytosol)
   Genes: WP_091858269.1

81. 6-hydroxymethyl-dihydropterin pyrophosphokinase, EC 2.7.6.3
   6-hydroxymethyl dihydropterin + ATP -> 6-hydroxymethyl-dihydropterin pyrophosphate + AMP + H+  (cytosol)
   Genes: WP_091858272.1

82. GTP cyclohydrolase II (25drapp), EC 3.5.4.25
   GTP + 3 H2O -> 2,5-Diamino-6-(ribosylamino)-4-(3H)-pyrimidinone 5'-phosphate + Formate + 2 H+ + Diphosphate  (cytosol)
   Genes: WP_091856221.1 or WP_091858257.1

83. Diaminohydroxyphosphoribosylaminopryrimidine deaminase (25drapp), EC 3.5.4.26
   2,5-Diamino-6-(ribosylamino)-4-(3H)-pyrimidinone 5'-phosphate + H+ + H2O -> 5-Amino-6-(5'-phosphoribosylamino)uracil + Ammonium  (cytosol)
   Genes: WP_091855544.1

84. 5-amino-6-(5-phosphoribosylamino)uracil reductase, EC 1.1.1.193
   5-Amino-6-(5'-phosphoribosylamino)uracil + H+ + NADPH -> 5-Amino-6-(5'-phosphoribitylamino)uracil + NADP+  (cytosol)
   Genes: WP_091855544.1

85. Pyrimidine phosphatase, EC 3.1.3.-
   5-Amino-6-(5'-phosphoribitylamino)uracil + H2O -> 4-(1-D-Ribitylamino)-5-aminouracil + Phosphate  (cytosol)

86. GTP diphosphokinase, EC 2.7.6.5
   ATP + GTP -> AMP + Guanosine 3'-diphosphate 5'-triphosphate + H+  (cytosol)
   Genes: WP_091856134.1

87. Guanosine 3'-diphosphate 5'-triphosphate 3'-diphosphatase, EC 3.1.7.2
   Guanosine 3'-diphosphate 5'-triphosphate + H2O -> GTP + Diphosphate  (cytosol)
   Genes: WP_091859461.1

88. Hydroxymethylpyrimidine kinase (ATP), EC 2.7.1.49
   4-Amino-5-hydroxymethyl-2-methylpyrimidine + ATP -> 4-Amino-2-methyl-5-phosphomethylpyrimidine + ADP + H+  (cytosol)
   Genes: WP_091855737.1 or WP_091856489.1

89. Lipoyl(octanoyl) transferase
   H+ + Octanoyl-ACP (n-C8:0ACP) -> Acyl carrier protein + Octanoate (protein bound)  (cytosol)
   Genes: WP_091861226.1

90. Lipoate synthase
   [4Fe-4S] iron-sulfur cluster + 2 S-Adenosyl-L-methionine + H+ + NAD+ + Octanoate (protein bound) -> [2Fe-2S] iron-sulfur cluster + 2 5'-Deoxyadenosine + 2 Fe2+ + Lipoate (protein bound) + 2 L-Methionine + NADH  (cytosol)
   Genes: WP_091859481.1

91. Biotin synthase
   [2Fe-2S] iron-sulfur cluster + S-Adenosyl-L-methionine + Dethiobiotin -> [2Fe-1S] desulfurated iron-sulfur cluster + Biotin + 5'-Deoxyadenosine + H+ + L-Methionine  (cytosol)

92. SUF [2Fe-2S] regeneration
   [2Fe-1S] desulfurated iron-sulfur cluster + ATP + H2O + SufBCD scaffold complex + SufSE with bound sulfur -> ADP + 5 H+ + Phosphate + SufBCD with bound [2Fe-2S] cluster + SufSE sulfur acceptor complex  (cytosol)
   Genes: WP_061965578.1 and WP_061967767.1 and WP_061967769.1 and WP_091859532.1 and WP_091859535.1

93. SUF [2Fe-2S] Synthesis II
   ATP + FADH2 + 2 Fe2+ + H2O + SufBCD with bound [2Fe-2S] cluster + 2 SufSE with bound sulfur -> ADP + FAD + 7 H+ + Phosphate + SufBCD with two bound [2Fe-2S] clusters + 2 SufSE sulfur acceptor complex  (cytosol)

94. SUF [4Fe-4S] Reduction
   FADH2 + 2 H+ + SufBCD with two bound [2Fe-2S] clusters -> FAD + SufBCD with bound [4Fe-4S] cluster  (cytosol)
   Genes: WP_061967767.1 and WP_061967769.1 and WP_091859535.1

95. SUF [4Fe-4S] Transfer
   4 H+ + SufBCD with bound [4Fe-4S] cluster -> [4Fe-4S] iron-sulfur cluster + SufBCD scaffold complex  (cytosol)
   Genes: WP_061967469.1 and WP_061967767.1 and WP_061967769.1 and WP_091859535.1

96. SUF Cysteine desulfuration
   L-Cysteine + SufSE sulfur acceptor complex -> L-Alanine + SufSE with bound sulfur  (cytosol)
   Genes: WP_061965578.1 and WP_091859532.1

97. SUF [2Fe-2S] Transfer
   4 H+ + SufBCD with bound [2Fe-2S] cluster -> [2Fe-2S] iron-sulfur cluster + SufBCD scaffold complex  (cytosol)
   Genes: WP_061967469.1 and WP_061967767.1 and WP_061967769.1 and WP_091859535.1

98. 5'-deoxyadenosine nuclosidase
   5'-Deoxyadenosine + H2O -> 5'-deoxyribose + Adenine  (cytosol)

99. Ferrochelatase, EC 4.99.1.1
   Fe2+ + Protoporphyrin -> 2 H+ + Protoheme  (cytosol)
   Genes: WP_091861616.1

100. Sirohydrochlorin ferrochelatase, EC 4.99.1.4
   Fe2+ + Sirohydrochlorin -> 3 H+ + Siroheme  (cytosol)
   Genes: WP_091859222.1

101. 3-methyl-2-oxobutanoate hydroxymethyltransferase, EC 2.1.2.11
   3-Methyl-2-oxobutanoate + H2O + 5,10-Methylenetetrahydrofolate -> 2-Dehydropantoate + 5,6,7,8-Tetrahydrofolate  (cytosol)

102. 2-dehydropantoate 2-reductase, EC 1.1.1.169
   2-Dehydropantoate + H+ + NADPH -> NADP+ + (R)-Pantoate  (cytosol)
   Genes: WP_091857304.1

103. Pantothenate synthase, EC 6.3.2.1
   Beta-Alanine + ATP + (R)-Pantoate -> AMP + H+ + (R)-Pantothenate + Diphosphate  (cytosol)
   Genes: WP_091861462.1

104. Pantothenate kinase, EC 2.7.1.33
   ATP + (R)-Pantothenate -> D-4'-Phosphopantothenate + ADP + H+  (cytosol)
   Genes: WP_061971187.1

105. Phosphopantothenate-cysteine ligase, EC 6.3.2.5
   D-4'-Phosphopantothenate + CTP + L-Cysteine -> N-((R)-4-Phosphopantothenoyl)-L-cysteine + CMP + H+ + Diphosphate  (cytosol)
   Genes: WP_091857439.1

106. Phosphopantothenoylcysteine decarboxylase, EC 4.1.1.36
   N-((R)-4-Phosphopantothenoyl)-L-cysteine + H+ -> CO2 + Pantetheine 4'-phosphate  (cytosol)
   Genes: WP_091857439.1

107. Pantetheine-phosphate adenylyltransferase, EC 2.7.7.3
   ATP + H+ + Pantetheine 4'-phosphate -> Dephospho-CoA + Diphosphate  (cytosol)
   Genes: WP_091859108.1

108. Dephospho-CoA kinase, EC 2.7.1.24
   ATP + Dephospho-CoA -> ADP + CoA + H+  (cytosol)
   Genes: WP_091862796.1

109. NAD diphosphatase, EC 3.6.1.9
   H2O + NAD+ -> AMP + 2 H+ + NMN  (cytosol)
   Genes: WP_091856032.1 or WP_091856448.1

110. Nicotinamide-nucleotide adenylyltransferase, EC 2.7.7.18
   ATP + H+ + NMN -> NAD+ + Diphosphate  (cytosol)
   Genes: WP_061971326.1

111. NAD kinase, EC 2.7.1.23
   ATP + NAD+ -> ADP + H+ + NADP+  (cytosol)
   Genes: WP_061967091.1

112. Nicotinamidase, EC 3.5.1.19
   H2O + Nicotinamide -> Nicotinate + Ammonium  (cytosol)
   Genes: WP_091856859.1 or WP_091859120.1

113. Nicotinic acid mononucleotide pyrophosphorylase, EC 6.3.4.21
   ATP + H2O + Nicotinate + 5-Phospho-alpha-D-ribose 1-diphosphate -> ADP + Nicotinate D-ribonucleotide + Phosphate + Diphosphate  (cytosol)
   Genes: WP_091861314.1

114. Ribosylnicotinamide kinase, EC 2.7.1.22
   ATP + N Ribosylnicotinamide C11H15N2O5 -> ADP + H+ + NMN  (cytosol)
   Genes: WP_091857333.1

115. Coproporphyrinogen oxidase (O2 required), EC 1.3.3.3
   Coproporphyrinogen III + 2 H+ + O2 -> 2 CO2 + 2 H2O + Protoporphyrinogen IX  (cytosol)
   Genes: WP_091856240.1 or WP_091857390.1

116. Protoporphyrinogen oxidase (aerobic), EC 1.3.3.4
   1.5 O2 + Protoporphyrinogen IX -> 3 H2O + Protoporphyrin  (cytosol)
   Genes: WP_091856005.1 or WP_091862784.1

117. Oxygen Independent coproporphyrinogen-III oxidase, EC 1.3.99.22
   2 S-Adenosyl-L-methionine + Coproporphyrinogen III -> 2 CO2 + 2 5'-Deoxyadenosine + 2 L-Methionine + Protoporphyrinogen IX  (cytosol)
   Genes: WP_091857390.1 or WP_091863039.1

118. Glutamate-1-semialdehyde aminotransferase, EC 5.4.3.8
   L-Glutamate 1-semialdehyde <-> 5-Amino-4-oxopentanoate  (cytosol)
   Genes: WP_061968276.1

119. Porphobilinogen synthase, EC 4.2.1.24
   2 5-Amino-4-oxopentanoate -> H+ + 2 H2O + Porphobilinogen  (cytosol)
   Genes: WP_061964060.1

120. Hydroxymethylbilane synthase, EC 4.3.1.8
   H2O + 4 Porphobilinogen -> Hydroxymethylbilane + 4 Ammonium  (cytosol)
   Genes: WP_091855994.1

121. Uroporphyrinogen-III synthase, EC 4.2.1.75
   Hydroxymethylbilane -> H2O + Uroporphyrinogen III  (cytosol)

122. Uroporphyrinogen methyltransferase, EC 2.1.1.107
   2 S-Adenosyl-L-methionine + Uroporphyrinogen III -> 2 S-Adenosyl-L-homocysteine + Dihydrosirohydrochlorin + H+  (cytosol)
   Genes: WP_091859222.1

123. Sirohydrochlorin dehydrogenase (NAD), EC 1.3.1.76
   Dihydrosirohydrochlorin + NAD+ -> H+ + NADH + Sirohydrochlorin  (cytosol)
   Genes: WP_091859222.1

124. Uroporphyrinogen decarboxylase (uroporphyrinogen III), EC 4.1.1.37
   4 H+ + Uroporphyrinogen III -> 4 CO2 + Coproporphyrinogen III  (cytosol)
   Genes: WP_091862787.1

125. Glutamyl-tRNA reductase, EC 1.2.1.70
   L-Glutamyl-tRNA(Glu) + H+ + NADPH -> L-Glutamate 1-semialdehyde + NADP+ + TRNA (Glu)  (cytosol)

126. Glutamyl-tRNA synthetase, EC 6.1.1.24
   ATP + L-Glutamate + TRNA (Glu) -> AMP + L-Glutamyl-tRNA(Glu) + Diphosphate  (cytosol)
   Genes: WP_061968048.1 or WP_091855658.1

Genes: WP_091855895.1, WP_091856260.1, WP_061964102.1, WP_091859069.1, WP_061964041.1, WP_091855611.1, WP_061971608.1, WP_091855502.1, WP_091857380.1, WP_091856750.1, WP_091857419.1, WP_091857294.1, WP_091855544.1, WP_091855945.1, WP_091859158.1, WP_091855947.1, WP_091855876.1, WP_091856240.1, WP_091857390.1, WP_091863039.1, WP_091856221.1, WP_091858257.1, WP_091856470.1, WP_091857256.1, WP_091857047.1, WP_091858269.1, WP_091858266.1, WP_091855875.1, WP_091856953.1, WP_061968390.1, WP_091855905.1, WP_091857317.1, WP_091860130.1, WP_091861398.1, WP_061965863.1, WP_091862796.1, WP_091857304.1, WP_091859138.1, WP_091856759.1, WP_061970293.1, WP_091856059.1, WP_091857063.1, WP_091861616.1, WP_091855930.1, WP_061964548.1, WP_061970229.1, WP_091860003.1, WP_061968276.1, WP_091856134.1, WP_091859461.1, WP_061968048.1, WP_091855658.1, WP_061968273.1, WP_091855660.1, WP_091862778.1, WP_091857541.1, WP_091862889.1, WP_061970968.1, WP_061967552.1, WP_091856609.1, WP_061964920.1, WP_061964866.1, WP_091855994.1, WP_091855737.1, WP_091856489.1, WP_091858272.1, WP_091859537.1, WP_091861226.1, WP_091859481.1, WP_061969945.1, WP_091859472.1, WP_091856412.1, WP_061969470.1, WP_091856288.1, WP_091856032.1, WP_091856448.1, WP_061967091.1, WP_091861314.1, WP_061971326.1, WP_091856859.1, WP_091859120.1, WP_091863042.1, WP_091863045.1, WP_091857309.1, WP_091861462.1, WP_091858281.1, WP_091859079.1, WP_091855564.1, WP_091855458.1, WP_061971187.1, WP_061964060.1, WP_091857439.1, WP_091856005.1, WP_091862784.1, WP_091859108.1, WP_091857899.1, WP_061964033.1, WP_061964035.1, WP_091857333.1, WP_061965578.1, WP_061967767.1, WP_061967769.1, WP_091859532.1, WP_091859535.1, WP_061967469.1, WP_061969795.1, WP_091859222.1, WP_061964195.1, WP_091855543.1, WP_091855605.1, WP_091856137.1, WP_091855604.1, WP_091859132.1, WP_091862787.1